Organism: Nocardioides cavernae. Proteins placed by automatic annotation (unreviewed entries).

Sub-pathway: isopentenyl diphosphate from 1-deoxy-D-xylulose 5-phosphate
Step 1 of 6: 1-deoxy-D-xylulose-5-phosphate reductoisomerase (EC 1.1.1.267). Genes: dxr (F4692_003984, A0A7Y9H7P0)
  2-C-methyl-D-erythritol 4-phosphate + NADP(+) = 1-deoxy-D-xylulose 5-phosphate + NADPH + H(+) [RHEA:13717]
Step 3 of 6: 4-(cytidine 5'-diphospho)-2-C-methyl-D-erythritol kinase (EC 2.7.1.148). Genes: ispE (F4692_000812, A0A7Y9H0J9)
  4-CDP-2-C-methyl-D-erythritol + ATP = 4-CDP-2-C-methyl-D-erythritol 2-phosphate + ADP + H(+) [RHEA:18437]
Step 4 of 6: 2-C-methyl-D-erythritol 2,4-cyclodiphosphate synthase (EC 4.6.1.12). Genes: ispF (F4692_002196, A0A7Y9KTN6)
  4-CDP-2-C-methyl-D-erythritol 2-phosphate = 2-C-methyl-D-erythritol 2,4-cyclic diphosphate + CMP [RHEA:23864]
Step 5 of 6: (E)-4-hydroxy-3-methylbut-2-enyl-diphosphate synthase (flavodoxin) (EC 1.17.7.3). Genes: ispG (F4692_003986, A0A7Y9KRJ6)
  (2E)-4-hydroxy-3-methylbut-2-enyl diphosphate + oxidized [flavodoxin] + H2O + 2 H(+) = 2-C-methyl-D-erythritol 2,4-cyclic diphosphate + reduced [flavodoxin] [RHEA:43604]
Step 6 of 6: 4-hydroxy-3-methylbut-2-enyl diphosphate reductase (EC 1.17.7.4). Genes: ispH (F4692_000498, A0A7Y9H1K6)
  dimethylallyl diphosphate + 2 oxidized [2Fe-2S]-[ferredoxin] + H2O = (2E)-4-hydroxy-3-methylbut-2-enyl diphosphate + 2 reduced [2Fe-2S]-[ferredoxin] + 2 H(+) [RHEA:24825]
  isopentenyl diphosphate + 2 oxidized [2Fe-2S]-[ferredoxin] + H2O = (2E)-4-hydroxy-3-methylbut-2-enyl diphosphate + 2 reduced [2Fe-2S]-[ferredoxin] + 2 H(+) [RHEA:24488]

Pathway: isopentenyl diphosphate biosynthesis via DXP pathway (isoprenoid biosynthesis) in Nocardioides cavernae.
